# Lipid metabolism > galactolipid and sulfolipid biosynthesis

Organism: Utricularia gibba
Source: MapMan bin assignment (PLAZA 5.0)

Lipid metabolism > galactolipid and sulfolipid biosynthesis > phosphatidate phosphatase (2):
- unitig_32.g11127
- unitig_749.g14261

Lipid metabolism > galactolipid and sulfolipid biosynthesis > monogalactosyldiacylglycerol synthase (MGD) (4):
unitig_744.g24376, unitig_747.g21893, unitig_899.g15095, unitig_899.g15096

Lipid metabolism > galactolipid and sulfolipid biosynthesis > digalactosyldiacylglycerol synthase (DGD) (2):
- unitig_0.g1280
- unitig_744.g24708

Lipid metabolism > galactolipid and sulfolipid biosynthesis > galactolipid galactosyltransferase (SFR2) (2):
- unitig_37.g12416
- unitig_37.g12417

Lipid metabolism > galactolipid and sulfolipid biosynthesis > plastidial UDP-glucose pyrophosphorylase (1):
unitig_60.g25670

Lipid metabolism > galactolipid and sulfolipid biosynthesis > UDP-sulfoquinovose synthase (1):
- unitig_748.g7527

Lipid metabolism > galactolipid and sulfolipid biosynthesis > UDP-sulfoquinovose:DAG sulfoquinovosyltransferase (3):
- unitig_0.g1457
- unitig_27.g24826
- unitig_88.g27657

Identifier: 5.3
Parent bin: Lipid metabolism
Child terms with annotated genes: Lipid metabolism > galactolipid and sulfolipid biosynthesis > phosphatidate phosphatase (2); Lipid metabolism > galactolipid and sulfolipid biosynthesis > monogalactosyldiacylglycerol synthase (MGD) (4); Lipid metabolism > galactolipid and sulfolipid biosynthesis > digalactosyldiacylglycerol synthase (DGD) (2); Lipid metabolism > galactolipid and sulfolipid biosynthesis > galactolipid galactosyltransferase (SFR2) (2); Lipid metabolism > galactolipid and sulfolipid biosynthesis > plastidial UDP-glucose pyrophosphorylase (1); Lipid metabolism > galactolipid and sulfolipid biosynthesis > UDP-sulfoquinovose synthase (1); Lipid metabolism > galactolipid and sulfolipid biosynthesis > UDP-sulfoquinovose:DAG sulfoquinovosyltransferase (3)
